EMBL GEMs Halomonas utahensis P halo: Tyrosine, Tryptophan, and Phenylalanine Metabolism
Organism: Halomonas utahensis P halo
20 reactions and 25 genes.
The model file names no subsystems; reactions are grouped by the subsystem or pathway that their identifiers have in BiGG, VMH, KEGG or MetaCyc, so a group may be only a fragment of its pathway.

reaction | equation | compartment | EC | gene rule | PMID
3-deoxy-D-arabino-heptulosonate 7-phosphate synthetase | D-Erythrose 4-phosphate + H2O + Phosphoenolpyruvate -> 2-Dehydro-3-deoxy-D-arabino-heptonate 7-phosphate + Phosphate | cytosol | 2.5.1.54 | WP_077531044.1 or WP_077531288.1 or WP_077531555.1 | -
3-dehydroquinate synthase | 2-Dehydro-3-deoxy-D-arabino-heptonate 7-phosphate -> 3-Dehydroquinate + Phosphate | cytosol | 4.2.3.4 | WP_077529199.1 | -
3-dehydroquinate dehydratase, irreversible | 3-Dehydroquinate -> 3-Dehydroshikimate + H2O | cytosol | 4.2.1.10 | WP_077529519.1 | -
Shikimate dehydrogenase | 3-Dehydroshikimate + H+ + NADPH <-> NADP+ + Shikimate | cytosol | 1.1.1.282 | WP_077529915.1 | -
Shikimate kinase | ATP + Shikimate -> ADP + H+ + Shikimate 5-phosphate | cytosol | 2.7.1.71 | WP_077529201.1 or WP_077529376.1 | -
3-phosphoshikimate 1-carboxyvinyltransferase | Phosphoenolpyruvate + Shikimate 5-phosphate <-> 5-O-(1-Carboxyvinyl)-3-phosphoshikimate + Phosphate | cytosol | 2.5.1.19 | WP_077530829.1 | -
Chorismate synthase | 5-O-(1-Carboxyvinyl)-3-phosphoshikimate -> Chorismate + Phosphate | cytosol | 4.2.3.5 | WP_077531265.1 | -
Anthranilate synthase | Chorismate + L-Glutamine -> Anthranilate + L-Glutamate + H+ + Pyruvate | cytosol | 4.1.3.27 | WP_077529603.1 and WP_077531669.1 | -
Anthranilate phosphoribosyltransferase | Anthranilate + 5-Phospho-alpha-D-ribose 1-diphosphate -> Diphosphate + N-(5-Phospho-D-ribosyl)anthranilate | cytosol | 2.4.2.18 | WP_077529612.1 | -
Phosphoribosylanthranilate isomerase (irreversible) | N-(5-Phospho-D-ribosyl)anthranilate -> 1-(2-Carboxyphenylamino)-1-deoxy-D-ribulose 5-phosphate | cytosol | 5.3.1.24 | WP_077531275.1 | -
Indole-3-glycerol-phosphate synthase | 1-(2-Carboxyphenylamino)-1-deoxy-D-ribulose 5-phosphate + H+ -> C'-(3-Indolyl)-glycerol 3-phosphate + CO2 + H2O | cytosol | 4.1.1.48 | WP_077529613.1 | -
Tryptophan synthase (indoleglycerol phosphate) | C'-(3-Indolyl)-glycerol 3-phosphate + L-Serine -> Glyceraldehyde 3-phosphate + H2O + L-Tryptophan | cytosol | 4.2.1.20 | (WP_077531276.1 and WP_077531277.1) or (WP_077531277.1 and WP_077531349.1) | -
Tryptophan synthase (indoleglycerol phosphate) | C'-(3-Indolyl)-glycerol 3-phosphate -> Glyceraldehyde 3-phosphate + Indole | cytosol | 4.2.1.20 | WP_077531277.1 | -
Tryptophan synthase (indole) | Indole + L-Serine -> H2O + L-Tryptophan | cytosol | 4.2.1.20 | WP_077531276.1 | -
Phenylalanine transaminase | 2-Oxoglutarate + L-Phenylalanine <-> L-Glutamate + Phenylpyruvate | cytosol | 2.6.1.9 | WP_077528922.1 or WP_077529236.1 or WP_077530828.1 or WP_077530923.1 or WP_077531360.1 or WP_077531752.1 | -
Tyrosine transaminase | 2-Oxoglutarate + L-Tyrosine <-> 3-(4-Hydroxyphenyl)pyruvate + L-Glutamate | cytosol | 2.6.1.1, 2.6.1.5, 2.6.1.57 | WP_077528922.1 or WP_077530828.1 or WP_077531360.1 or WP_077531752.1 | -
Chorismate mutase | Chorismate -> Prephenate | cytosol | 5.4.99.5 | WP_077530827.1 or WP_077531555.1 | -
Prephenate dehydrogenase | NAD+ + Prephenate -> 3-(4-Hydroxyphenyl)pyruvate + CO2 + NADH | cytosol | 1.3.1.12 | WP_077530829.1 | -
Prephenate dehydratase | H+ + Prephenate -> CO2 + H2O + Phenylpyruvate | cytosol | 4.2.1.91 | WP_077530827.1 | -
Indole 3 pyruvate decarboxylase | H+ + Indolepyruvate <-> CO2 + Indole 3 acetaldehyde | cytosol | 4.1.1.74 | - | -

Genes: WP_077529612.1, WP_077529603.1, WP_077531669.1, WP_077530827.1, WP_077531555.1, WP_077531265.1, WP_077531044.1, WP_077531288.1, WP_077529199.1, WP_077529519.1, WP_077529613.1, WP_077528922.1, WP_077529236.1, WP_077530828.1, WP_077530923.1, WP_077531360.1, WP_077531752.1, WP_077530829.1, WP_077531275.1, WP_077529915.1, WP_077529201.1, WP_077529376.1, WP_077531276.1, WP_077531277.1, WP_077531349.1